A KEGG organism pathway
Organism: Hemitrygon akajei (red stingray) (Eukaryotes > Animals > other Vertebrates > Cartilaginous fishes)
Genes are placed on KEGG's reference pathway by orthology. The organism may not use every step.

[Interactions and regulation (reference wiring, genes placed by orthology)]
  nfs1 activates mpst.
  mpst activates mocs3.
  ctu1 activates ctu2.
  nfs1 activates mocs3.
  urm1 activates mocs3.
  140737767 [MOCS2B] binds mocs3 and mocs2.

[Genes]
  mpst (140719380): thiosulfate/3-mercaptopyruvate sulfurtransferase [K01011; EC 2.8.1.1, 2.8.1.2]
  140737767: molybdopterin synthase catalytic subunit [K03635; EC 2.8.1.12]
  nfs1 (140736233): cysteine desulfurase [K04487; EC 2.8.1.7]
  mocs3 (140730315): adenylyltransferase and sulfurtransferase [K11996; EC 2.7.7.80, 2.8.1.11]
  urm1 (140731257): ubiquitin related modifier 1 [K12161]
  ctu1 (140738218): cytoplasmic tRNA 2-thiolation protein 1 [K14168; EC 2.7.7.-]
  ctu2 (140740749): cytoplasmic tRNA 2-thiolation protein 2 [K14169]
  mocs2 (140737768): molybdopterin synthase sulfur carrier subunit [K21232]

The pathway described above: Sulfur relay system - Hemitrygon akajei (red stingray)
KEGG pathway haka04122
Class: Genetic Information Processing > Folding, sorting and degradation
